# Isx
Organism: Mus musculus (translated from human by orthology)
Evidence: text mining, prediction, high-throughput screens or automatic expansion of pathway diagrams; not curated as such by hand
Identifier: A1A546
Protein name: Intestine-specific homeobox

Text-mined or predicted regulation:
Thra (Thyroid hormone receptor alpha) induces transcription of Isx [ExTRI; PMID 11416151]
Transcription factors without a cited paper, each regulates transcription of Isx: Bmal1 [ReMap, DoRothEA confidence D]; Cebpa, Ctcf, E2f1, Egr1, Esr1, Fos, Gata3, Mitf, Prdm14, Sox2, Stat1, Tfap2c, Tp53 [PAZAR, DoRothEA confidence D]; Foxa1 [HOCOMOCO, JASPAR, PAZAR, DoRothEA confidence C]; Hnf4a [ARACNe-GTEx, PAZAR, DoRothEA confidence D]